Organism: Desulfofustis limnaeus PPLL, genome GCF_023169885.1 (Thermodesulfobacteriota); 1 of 7 orthologous groups of one pathway present.

- DotG, Type IVB secretion/DNA transfer system protein DotG/IcmE, contains pentapeptide repeats (COG1357): DPPLL_RS08385 (WP_284154348.1, 378 aa)
Not found in this genome: DotC (COG6034), DotD (COG6035), DotE (COG6036), DotF (COG6037), DotH (COG6038), DotN (COG6039)

Pathway or system: Type IVB secretion/DNA transfer system.
